Methane metabolism - Petroclostridium sp. X23
KEGG pathway petr00680
Organism: Petroclostridium sp. X23 (Prokaryotes > Bacteria > Clostridia > Petroclostridium)
Projected from a reference pathway through KEGG orthologs, so not all of it need apply to this organism.
Class: Metabolism > Energy metabolism

Methane is metabolized principally by methanotrophs and methanogens in the global carbon cycle. Methanotrophs consume methane as the only source of carbon, while methanogens produce methane as a metabolic byproduct. Methylotrophs, which are microorganisms that can obtain energy for growth by oxidizing one-carbon compounds, such as methanol and methane, are situated between methanotrophs and methanogens. Methanogens can obtain energy for growth by converting a limited number of substrates to methane under anaerobic conditions. Three types of methanogenic pathways are known: CO2 to methane, methanol to methane, and acetate to methane. Methanogens use 2-mercaptoethanesulfonate (CoM; coenzyme M) as the terminal methyl carrier in methanogenesis and have four enzymes for CoM biosynthesis. Coenzyme B-Coenzyme M heterodisulfide reductase (Hdr), requiring for the final reaction steps of methanogenic pathway, is divided into two types: cytoplasmic HdrABC in most methanogens and membrane-bound HdrED in Methanosarcina species. In methanotrophs and methyltrophs methane is oxidized to form formaldehyde, which is at the diverging point for further oxidation to CO2 for energy source and assimilation for biosynthesis. There are three pathways that convert formaldehyde to C2 or C3 compounds: serine pathway, ribulose monophosphate pathway, and xylulose monophosphate pathway. The first two pathways are found in prokaryotes and the third is found in yeast. As a special case of methylotrophs, various amines can be used as carbon sources in trimethylamine metabolism.

[Formaldehyde assimilation, ribulose monophosphate pathway (module M00345, partly present)]
(1) D-Ribulose 5-phosphate + Formaldehyde => D-arabino-Hex-3-ulose 6-phosphate. Reaction R05338. No gene is listed for this step.
(2) D-arabino-Hex-3-ulose 6-phosphate <=> D-Fructose 6-phosphate (R05339, EC 5.3.1.27). Catalysed by 6-phospho-3-hexuloisomerase: QKW49_06310.
(3) D-Fructose 6-phosphate => D-Fructose 1,6-bisphosphate. ATP + D-Fructose 6-phosphate <=> ADP + D-Fructose 1,6-bisphosphate (R00756, EC 2.7.1.11). Catalysed by 6-phosphofructokinase 1: QKW49_05780, pfkA (QKW49_07040); ATP-dependent phosphofructokinase / diphosphate-dependent phosphofructokinase: QKW49_13385, QKW49_14295, QKW49_14525.
(4) D-Fructose 1,6-bisphosphate <=> D-Glyceraldehyde 3-phosphate. D-Fructose 1,6-bisphosphate <=> Glycerone phosphate + D-Glyceraldehyde 3-phosphate (R01068, EC 4.1.2.13). Catalysed by fructose-bisphosphate aldolase, class II: QKW49_07345, QKW49_09395, QKW49_09420, QKW49_13370, QKW49_14825, QKW49_17155, fba (QKW49_21860).

[Serine biosynthesis, glycerate-3P => serine (module M00020, partly present)]
(1) 3-Phospho-D-glycerate => 3-Phosphonooxypyruvate. 3-Phospho-D-glycerate + NAD+ <=> 3-Phosphonooxypyruvate + NADH + H+ (R01513, EC 1.1.1.95). Catalysed by D-3-phosphoglycerate dehydrogenase / 2-oxoglutarate reductase: QKW49_02655, QKW49_03970, QKW49_17580, QKW49_19580, QKW49_22575.
(2) 3-Phosphonooxypyruvate => O-Phospho-L-serine. O-Phospho-L-serine + 2-Oxoglutarate <=> 3-Phosphonooxypyruvate + L-Glutamate (R04173, EC 2.6.1.52). Catalysed by phosphoserine aminotransferase: serC (QKW49_02660).
(3) O-Phospho-L-serine => L-Serine. Reaction R00582. No gene is listed for this step.

[Further reactions]
* Glycine => L-Serine. 5,10-Methylenetetrahydrofolate + Glycine + H2O <=> Tetrahydrofolate + L-Serine (R00945, EC 2.1.2.1). Catalysed by glycine hydroxymethyltransferase: glyA (QKW49_02140), glyA (QKW49_15100).
* Hydroxypyruvate => D-Glycerate. D-Glycerate + NAD+ <=> Hydroxypyruvate + NADH + H+ (R01388, EC 1.1.1.29). Catalysed by glycerate dehydrogenase: QKW49_14055.
* D-Glycerate => 2-Phospho-D-glycerate. D-Glycerate + ATP <=> 2-Phospho-D-glycerate + ADP (R08572, EC 2.7.1.165). Catalysed by glycerate 2-kinase: QKW49_05080, QKW49_20205.
* 2-Phospho-D-glycerate <=> Phosphoenolpyruvate. 2-Phospho-D-glycerate <=> Phosphoenolpyruvate + H2O (R00658, EC 4.2.1.11). Catalysed by enolase 1/2/3: QKW49_05075, eno (QKW49_08455), QKW49_19885, QKW49_20200.
* Coenzyme M 7-mercaptoheptanoylthreonine-phosphate heterodisulfide => Coenzyme B + Coenzyme M. Coenzyme B + Coenzyme M + 2 Oxidized ferredoxin <=> Coenzyme M 7-mercaptoheptanoylthreonine-phosphate heterodisulfide + 2 Reduced ferredoxin + 2 H+ (R11931, EC 1.8.7.3). Catalysed by heterodisulfide reductase subunit A2: QKW49_07875; heterodisulfide reductase subunit B2: QKW49_07885.
* Coenzyme M 7-mercaptoheptanoylthreonine-phosphate heterodisulfide => Coenzyme B + Coenzyme M. Coenzyme B + Coenzyme M + 2 Coenzyme F420 + 2 Reduced ferredoxin + 2 H+ <=> Coenzyme M 7-mercaptoheptanoylthreonine-phosphate heterodisulfide + 2 Reduced coenzyme F420 + 2 Oxidized ferredoxin (R11928, EC 1.8.98.4). Catalysed by heterodisulfide reductase subunit A2: QKW49_07875; heterodisulfide reductase subunit B2: QKW49_07885.
* Coenzyme M 7-mercaptoheptanoylthreonine-phosphate heterodisulfide => Coenzyme B + Coenzyme M. Coenzyme B + Coenzyme M + 2 Reduced ferredoxin + 2 H+ <=> Coenzyme M 7-mercaptoheptanoylthreonine-phosphate heterodisulfide + 2 Oxidized ferredoxin + 2 Hydrogen (R11943, EC 1.8.98.5). Catalysed by heterodisulfide reductase subunit A2: QKW49_07875; heterodisulfide reductase subunit B2: QKW49_07885; F420-non-reducing hydrogenase iron-sulfur subunit: QKW49_07870.
* Coenzyme M 7-mercaptoheptanoylthreonine-phosphate heterodisulfide => Coenzyme B + Coenzyme M. Coenzyme B + Coenzyme M + 2 Reduced ferredoxin + 2 CO2 + 2 H+ <=> Coenzyme M 7-mercaptoheptanoylthreonine-phosphate heterodisulfide + 2 Oxidized ferredoxin + 2 Formate (R11944, EC 1.8.98.6). Catalysed by heterodisulfide reductase subunit A2: QKW49_07875; heterodisulfide reductase subunit B2: QKW49_07885; F420-non-reducing hydrogenase iron-sulfur subunit: QKW49_07870.
* Acetate <=> Acetyl phosphate. ATP + Acetate <=> ADP + Acetyl phosphate (R00315, EC 2.7.2.1). Catalysed by acetate kinase: QKW49_03760, QKW49_14470.
* Acetyl phosphate <=> Acetyl-CoA. Acetyl-CoA + Orthophosphate <=> CoA + Acetyl phosphate (R00230, EC 2.3.1.8). Catalysed by phosphate acetyltransferase: pta (QKW49_03765).
* Acetate <=> Acetyl-CoA. ATP + Acetate + CoA <=> AMP + Diphosphate + Acetyl-CoA (R00235, EC 6.2.1.1). Catalysed by acetyl-CoA synthetase: QKW49_05970.
* (2R)-O-Phospho-3-sulfolactate => (2R)-3-Sulfolactate. (2R)-O-Phospho-3-sulfolactate + H2O <=> (2R)-3-Sulfolactate + Orthophosphate (R05789, EC 3.1.3.71). Catalysed by 2-phosphosulfolactate phosphatase: QKW49_14560.
* D-Fructose 1,6-bisphosphate => D-Fructose 6-phosphate. D-Fructose 1,6-bisphosphate + H2O <=> D-Fructose 6-phosphate + Orthophosphate (R00762, EC 3.1.3.11). Catalysed by fructose-1,6-bisphosphatase II: glpX (QKW49_12625).
* CO2 <=> CO. CO + H2O + 2 Oxidized ferredoxin <=> CO2 + 2 Reduced ferredoxin + 2 H+ (R07157, EC 1.2.7.4). Catalysed by anaerobic carbon-monoxide dehydrogenase catalytic subunit: cooS (QKW49_06145).
* L-Serine => 5,10-Methylenetetrahydromethanopterin. L-Serine + 5,6,7,8-Tetrahydromethanopterin <=> 5,10-Methylenetetrahydromethanopterin + Glycine + H2O (R09099, EC 2.1.2.1). Catalysed by glycine hydroxymethyltransferase: glyA.
* 2-Phospho-D-glycerate <=> 3-Phospho-D-glycerate (R01518, EC 5.4.2.12). Catalysed by 2,3-bisphosphoglycerate-independent phosphoglycerate mutase: gpmI (QKW49_08460); 2,3-bisphosphoglycerate-independent phosphoglycerate mutase: QKW49_12295.
* S-(Hydroxymethyl)glutathione => S-Formylglutathione. S-(Hydroxymethyl)glutathione + NAD+ <=> S-Formylglutathione + NADH + H+ (R06983, EC 1.1.1.284). Catalysed by S-(hydroxymethyl)glutathione dehydrogenase / alcohol dehydrogenase: QKW49_03785.

[Compounds on the reference map, across all species]
CO2; Pyruvate; Acetyl-CoA; Acetate; Oxaloacetate; Glycine; Glyoxylate; Formate; L-Serine; Formaldehyde; Phosphoenolpyruvate; L-Tyrosine; D-Fructose 6-phosphate; Tetrahydrofolate; Glycerone phosphate; D-Glyceraldehyde 3-phosphate; Methanol; 5,10-Methylenetetrahydrofolate; (S)-Malate; Hydroxypyruvate; Glycerone; 3-Phospho-D-glycerate; D-Ribulose 5-phosphate; Methylamine; Acetyl phosphate; D-Xylulose 5-phosphate; CO; D-Glycerate; 2-Oxoadipate; D-Fructose 1,6-bisphosphate; Tyramine; Dimethylamine; Trimethylamine; Sulfoacetaldehyde; 2-Phospho-D-glycerate; Methanofuran; Coenzyme F420; Formylmethanofuran; O-Phospho-L-serine; S-Formylglutathione; N-Methyl-L-glutamate; Reduced coenzyme F420; Trimethylamine N-oxide; 5,6,7,8-Tetrahydromethanopterin; 5-Formyl-5,6,7,8-tetrahydromethanopterin; Methane; 3-Phosphonooxypyruvate; Coenzyme M; 2-(Methylthio)ethanesulfonate; 5,10-Methenyltetrahydromethanopterin; L-Malyl-CoA; 5,10-Methylenetetrahydromethanopterin; 5-Methyl-5,6,7,8-tetrahydromethanopterin; Coenzyme B; 5-Amino-6-(1-D-ribitylamino)uracil; Coenzyme M 7-mercaptoheptanoylthreonine-phosphate heterodisulfide; 3-Sulfopyruvate; D-arabino-Hex-3-ulose 6-phosphate; (2R)-O-Phospho-3-sulfolactate; (2R)-3-Sulfolactate; S-(Hydroxymethyl)glutathione; (R)-(Homo)2-citrate; 2-Oxopimelate; 2-Oxosuberate; 7-Oxoheptanoic acid; 7-Mercaptoheptanoic acid; 7-Mercaptoheptanoylthreonine; (-)-threo-Iso(homo)2-citrate; (R)-(Homo)3-citrate; (-)-threo-Iso(homo)3-citrate; 5-Methyl-H4SPT; Tetrahydrosarcinapterin; Coenzyme F420-3; Coenzyme F420-1; Coenzyme F420-0; 7,8-Didemethyl-8-hydroxy-5-deazariboflavin; (2S)-Lactyl-2-diphospho-5'-guanosine; (2S)-2-Phospholactate; cis-(Homo)2-aconitate; cis-(Homo)3-aconitate; gamma-Glutamyltyramine; (5-Formylfuran-3-yl)methyl phosphate; [5-(Aminomethyl)furan-3-yl]methyl phosphate; [5-(Aminomethyl)furan-3-yl]methyl diphosphate; (4-{4-[2-(gamma-L-Glutamylamino)ethyl]phenoxymethyl}furan-2-yl)methanamine; 5-Amino-5-(4-hydroxybenzyl)-6-(D-ribitylimino)-5,6-dihydrouracil; Dehydro coenzyme F420-0; Enolpyruvoyl-2-diphospho-5'-guanosine

[Related pathways]
* Glycolysis / Gluconeogenesis; Pentose phosphate pathway; Glycine, serine and threonine metabolism; Lysine biosynthesis; Glyoxylate and dicarboxylate metabolism; Other carbon fixation pathways; Riboflavin metabolism; Folate biosynthesis; Nitrogen metabolism; Sulfur metabolism
